Pathway: Mycolic acid biosynthesis - Glutamicibacter creatinolyticus
KEGG pathway gcr00074
Organism: Glutamicibacter creatinolyticus (Prokaryotes > Bacteria > Actinomycetota > Glutamicibacter)
Projected from a reference pathway through KEGG orthologs, so not all of it need apply to this organism.
Class: Metabolism > Lipid metabolism

## Reactions
  Acetyl-CoA => Malonyl-CoA. ATP + Acetyl-CoA + HCO3- <=> ADP + Orthophosphate + Malonyl-CoA (R00742, EC 6.4.1.2). Catalysed by acetyl-CoA/propionyl-CoA/long-chain acyl-CoA carboxylase, biotin carboxylase, biotin carboxyl carrier protein: GcLGCM259_0659.
  Malonyl-CoA + Acyl-carrier protein => Malonyl-[acyl-carrier protein]. Malonyl-CoA + Acyl-carrier protein <=> CoA + Malonyl-[acyl-carrier protein] (R01626, EC 2.3.1.39). Catalysed by [acyl-carrier-protein] S-malonyltransferase: GcLGCM259_1301.
  Very-long-chain acyl-CoA => Very-long-chain alpha-carboxyacyl-CoA. ATP + Very-long-chain acyl-CoA + HCO3- <=> ADP + Orthophosphate + Very-long-chain alpha-carboxyacyl-CoA (R13256, EC 6.4.1.-). Catalysed by acetyl-CoA/propionyl-CoA/long-chain acyl-CoA carboxylase, biotin carboxylase, biotin carboxyl carrier protein: GcLGCM259_0659; propionyl-CoA/long-chain acyl-CoA carboxylase carboxyl transferase subunit: GcLGCM259_0675.
  Apo-[acyl-carrier protein] => Acyl-carrier protein. CoA + Apo-[acyl-carrier protein] <=> Adenosine 3',5'-bisphosphate + Acyl-carrier protein (R01625, EC 2.7.8.7). Catalysed by holo-[acyl-carrier protein] synthase: acpS (GcLGCM259_2044).

## Other genes on the map
  acpP (GcLGCM259_1299): Acyl carrier protein [K02078]
